Regulon: LBD18 targets
Species: Arabidopsis thaliana
Database: PlantRegMap
Transcription factor gene: AT2G45420

Targets with a motif in open or footprinted chromatin (495):
2-Cys Prx B, 4CL1, ABCE3, ABCG30, ABCI11, ABCI21, ACA8, ADC2, AGC1.5, AGT, AKR2, AKR4C11, AMY3, APS4, APX3, ASIL2, AT-HSFA7B, AT1G02060, AT1G02816, AT1G02890, AT1G03260, AT1G03270, AT1G03290, AT1G03820, AT1G04945,
AT1G05710, AT1G06790, AT1G07280, AT1G08210, AT1G11300, AT1G13780, AT1G13910, AT1G14345, AT1G14460, AT1G15165, AT1G15230, AT1G15240, AT1G16250, AT1G16445, AT1G17520, AT1G18540, AT1G18660, AT1G18830, AT1G19430, AT1G20460, AT1G20580, AT1G21200, AT1G21975, AT1G25390, AT1G26270,
AT1G26330, AT1G27000, AT1G27200, AT1G32920, AT1G33970, AT1G34010, AT1G34110, AT1G44414, AT1G44790, AT1G52590, AT1G52600, AT1G52905, AT1G52930, AT1G56150, AT1G57770, AT1G59865, AT1G61255, AT1G64530, AT1G65483, AT1G69485, AT1G71210, AT1G72170, AT1G73710, AT1G74330, AT1G75335,
AT1G75590, AT1G76020, AT1G78250, AT1G78620, AT1G78730, AT1G78830, AT1G79020, AT1G80060, AT2G01820, AT2G02400, AT2G04540, AT2G16750, AT2G17020, AT2G17030, AT2G18900, AT2G20330, AT2G20410, AT2G22425, AT2G22900, AT2G23093, AT2G23321, AT2G23390, AT2G25480, AT2G25970, AT2G27330,
AT2G27340, AT2G27480, AT2G27505, AT2G27790, AT2G28200, AT2G28920, AT2G29679, AT2G34050, AT2G35810, AT2G35820, AT2G35859, AT2G36220, AT2G36290, AT2G36300, AT2G36854, AT2G36885, AT2G37200, AT2G40660, AT2G41670, AT2G41760, AT2G41905, AT2G42425, AT2G43090, AT2G44060, AT2G44255,
AT2G44660, AT2G44730, AT2G44820, AT2G45023, AT2G45030, AT2G45260, AT2G45530, AT2G46150, AT2G46520, AT2G48060, AT3G01319, AT3G01435, AT3G04160, AT3G04350, AT3G04780, AT3G04850, AT3G05570, AT3G05610, AT3G06520, AT3G07185, AT3G07440, AT3G08910, AT3G09040, AT3G09050, AT3G09060,
AT3G09980, AT3G10680, AT3G11450, AT3G11460, AT3G15260, AT3G16750, AT3G16760, AT3G16990, AT3G17620, AT3G17626, AT3G17830, AT3G18230, AT3G19002, AT3G19274, AT3G19520, AT3G19630, AT3G21120, AT3G24530, AT3G24820, AT3G24830, AT3G27090, AT3G30380, AT3G41761, AT3G45630, AT3G47940,
AT3G48490, AT3G51915, AT3G52860, AT3G52960, AT3G53470, AT3G54100, AT3G56830, AT3G56840, AT3G57440, AT3G57570, AT3G59430, AT3G60150, AT3G60805, AT3G61010, AT3G62140, AT3G62710, AT3G63003, AT3G63006, AT3G63290, AT4G00752, AT4G00890, AT4G02055, AT4G02820, AT4G03405, AT4G03630,
AT4G03635, AT4G14390, AT4G14805, AT4G15830, AT4G15955, AT4G17085, AT4G17180, AT4G17760, AT4G18460, AT4G18465, AT4G18740, AT4G19150, AT4G19220, AT4G19450, AT4G19610, AT4G19985, AT4G22860, AT4G23950, AT4G24025, AT4G24590, AT4G25770, AT4G26225, AT4G26230, AT4G26310, AT4G26480,
AT4G26542, AT4G26965, AT4G28652, AT4G29310, AT4G29690, AT4G31200, AT4G31210, AT4G31520, AT4G31530, AT4G32620, AT4G33540, AT4G35030, AT4G35130, AT4G35985, AT4G36660, AT4G38930, AT5G01175, AT5G01910, AT5G01940, AT5G02220, AT5G02815, AT5G02870, AT5G04480, AT5G05250, AT5G06120,
AT5G06280, AT5G06865, AT5G07135, AT5G07890, AT5G07900, AT5G07960, AT5G08480, AT5G10700, AT5G10710, AT5G12320, AT5G12850, AT5G14210, AT5G14680, AT5G14980, AT5G16420, AT5G18150, AT5G18200, AT5G18320, AT5G19060, AT5G19900, AT5G19920, AT5G22480, AT5G22760, AT5G23130, AT5G23700,
AT5G28000, AT5G38212, AT5G39020, AT5G39535, AT5G42950, AT5G45740, AT5G45990, AT5G46030, AT5G47180, AT5G48340, AT5G48640, AT5G49640, AT5G51080, AT5G51110, AT5G53270, AT5G53850, AT5G54970, AT5G55855, AT5G56745, AT5G56940, AT5G57080, AT5G57400, AT5G57460, AT5G57535, AT5G58660,
AT5G58740, AT5G59732, AT5G59740, AT5G60820, AT5G60990, AT5G61350, AT5G63550, AT5G64160, AT5G64830, AT5G65445, AT5G65560, AT5G65615, AT5G66052, AT5G66860, AT5G67170, AT5G67550, ATL43, ATTPPA, AUX1, BGAL14, BGLU4, BPG2, BPS1, BRXL4, BSK1,
BUG22, BZIP61, C2, CBL2, CDA1, CDC6, CER7, CIPK26, CJD1, ckl3, COP13, CPK1, CPK15, CRR22, CSLD3, CYP94B2, DAG2, DAZ3, DCL3, DEAR2, DEG15, DI21, DMS11, DOT4, DPB2,
DPMS1, DPMS3, E2F1, EBS1, EDA3, EIP9, ELF7, emb1513, EMB1789, emb1967, emb2737, EMB2762, EMB2769, EMB2813, EMB2816, ENODL2, ETR2, EXO84B, FACE2, FBS4, FCLY, FIO1, FLS1, FRS1, GASA5,
GATA1, GBF3, GCP1, GER2, GL2, GPCR, GSL8, GTE7, GulLO1, HAG2, Haspin, HDA08, HVA22K, ICK1, ICME-LIKE1, IDA, IDH-V, IMD2, ISPF, JAZ10, KUP5, LBD41, LCV1, LCV2, LEA4-5,
LPA1, LPA66, LPPbeta, LSF1, MAT3, MBD4, MCM10, MCM8, MED22B, MPK9, MYB70, MYB77, MYBR1, NAC014, NAGK, NAP57, NAP7, NAR1, NEF1, NF-YB11, NIT4, NOV, NPU, NUDT21, OFP10,
OTC, OVA1, PAP2, PAS2, PD1, PDC2, PDE320, PDIL1-5, PDIL5-1, PFK2, PIN1AT, PLA2A, PMD1, PMSR1, PnsL2, POLD3, PRA1.G2, PrfB3, PTP1, PUB8, RAD5, RALF23, RDUF2, RECQL2, RIBA3,
RLP51, RMI1, RNS2, ROP1, RPK2, RRF, SAP5, SCL21, SDG14, SECE1, SFC, SHI, SHM6, SIGE, SNL1, SPIK, SPP, STN8, STP7, STY1, SUVH4, TAFII21, TBL1, TED7, Tic20-I,
TIC21, TIR1, TOM6, TOP3A, TRFL1, TRM21, TSB1, TUB8, UBC32, UBP17, UCP3, UDG4, UMAMIT1, UPF3, VAB1, VAMP723, WRKY29, XBAT32, YLMG2, ZIM
